L-histidine biosynthesis in Pimelobacter simplex

Class: Amino-acid biosynthesis. Proteins placed by automatic annotation (unreviewed entries).

Sub-pathway: L-histidine from 5-phospho-alpha-D-ribose 1-diphosphate
Step 1 of 9: ATP phosphoribosyltransferase (EC 2.4.2.17). Genes: hisG (KR76_12385, A0A0A1DJ48)
  1-(5-phospho-beta-D-ribosyl)-ATP + diphosphate = 5-phospho-alpha-D-ribose 1-diphosphate + ATP [RHEA:18473]
Step 2 of 9: phosphoribosyl-ATP diphosphatase (EC 3.6.1.31). Genes: hisE (KR76_12380, A0A0A1DLB4)
  1-(5-phospho-beta-D-ribosyl)-ATP + H2O = 1-(5-phospho-beta-D-ribosyl)-5'-AMP + diphosphate + H(+) [RHEA:22828]
Step 3 of 9: phosphoribosyl-AMP cyclohydrolase (EC 3.5.4.19); phosphoribosyl-ATP diphosphatase (EC 3.6.1.31). Genes: hisI (KR76_11515, A0A0A1DKQ4)
  1-(5-phospho-beta-D-ribosyl)-5'-AMP + H2O = 1-(5-phospho-beta-D-ribosyl)-5-[(5-phospho-beta-D-ribosylamino)methylideneamino]imidazole-4-carboxamide [RHEA:20049]
  1-(5-phospho-beta-D-ribosyl)-ATP + H2O = 1-(5-phospho-beta-D-ribosyl)-5'-AMP + diphosphate + H(+) [RHEA:22828]
Step 4 of 9: 1-(5-phosphoribosyl)-5-[(5-phosphoribosylamino)methylideneamino]imidazole-4-carboxamide isomerase (EC 5.3.1.16). Genes: hisA (KR76_11480, A0A0A1DPA2)
  1-(5-phospho-beta-D-ribosyl)-5-[(5-phospho-beta-D-ribosylamino)methylideneamino]imidazole-4-carboxamide = 5-[(5-phospho-1-deoxy-D-ribulos-1-ylimino)methylamino]-1-(5-phospho-beta-D-ribosyl)imidazole-4-carboxamide [RHEA:15469]
Step 5 of 9: imidazole glycerol-phosphate synthase (EC 4.3.2.10). Genes: hisF (KR76_11485, A0A0A1DIK7)
  5-[(5-phospho-1-deoxy-D-ribulos-1-ylimino)methylamino]-1-(5-phospho-beta-D-ribosyl)imidazole-4-carboxamide + L-glutamine = D-erythro-1-(imidazol-4-yl)glycerol 3-phosphate + 5-amino-1-(5-phospho-beta-D-ribosyl)imidazole-4-carboxamide + L-glutamate + H(+) [RHEA:24793]
Step 5 of 9: imidazole glycerol-phosphate synthase (EC 4.3.2.10); glutaminase (EC 3.5.1.2). Genes: hisH (KR76_11470, A0A0A1DKW0)
  5-[(5-phospho-1-deoxy-D-ribulos-1-ylimino)methylamino]-1-(5-phospho-beta-D-ribosyl)imidazole-4-carboxamide + L-glutamine = D-erythro-1-(imidazol-4-yl)glycerol 3-phosphate + 5-amino-1-(5-phospho-beta-D-ribosyl)imidazole-4-carboxamide + L-glutamate + H(+) [RHEA:24793]
  L-glutamine + H2O = L-glutamate + NH4(+) [RHEA:15889]
Step 6 of 9: imidazoleglycerol-phosphate dehydratase (EC 4.2.1.19). Genes: hisB (KR76_11465, A0A0A1DKP4)
  D-erythro-1-(imidazol-4-yl)glycerol 3-phosphate = 3-(imidazol-4-yl)-2-oxopropyl phosphate + H2O [RHEA:11040]
Step 7 of 9: histidinol-phosphate transaminase (EC 2.6.1.9). Genes: hisC (KR76_11460, A0A0A1DIK3), hisC (KR76_17295, A0A0C5XHC7)
  L-histidinol phosphate + 2-oxoglutarate = 3-(imidazol-4-yl)-2-oxopropyl phosphate + L-glutamate [RHEA:23744]
Step 9 of 9: histidinol dehydrogenase (EC 1.1.1.23). Genes: hisD (KR76_11455, A0A0A1DP96)
  L-histidinol + 2 NAD(+) + H2O = L-histidine + 2 NADH + 3 H(+) [RHEA:20641]
